Citrulline-nitric oxide cycle

Organism: Olea europaea var. sylvestris
Source: Plant Reactome R-OES-5633340; GO: nitric oxide biosynthetic process (GO:0006809)

Inferred computationally, by protein orthology, from the curated rice pathway; names of forms and residue numbers follow that pathway's proteins.

Part of: Amino acid metabolism

Steps:

Step 1. L-arginine+NADPH+H++oxygen->L-citrulline+nitric oxide+NADP++H2O
L-Arg + NADPH + H+ + O2 → L-Cit + NO + NADP+ + H2O
Takes place in: plastid stroma
Catalyst: OE9A048064, nitric-oxide synthase activity (EC 1.14.13.39)
Where:
  L-Arg = L-argininium(1+)
  L-Cit = L-citrulline zwitterion
  NO = nitric oxide

Genes (1): OE9A048064